L-histidine biosynthesis in Bradyrhizobium neotropicale

Class: Amino-acid biosynthesis. Proteins placed by automatic annotation (unreviewed entries).

Sub-pathway: L-histidine from 5-phospho-alpha-D-ribose 1-diphosphate
Step 1 of 9: ATP phosphoribosyltransferase (EC 2.4.2.17). Genes: hisG (AXW67_12960, A0A176Z8Q1)
  1-(5-phospho-beta-D-ribosyl)-ATP + diphosphate = 5-phospho-alpha-D-ribose 1-diphosphate + ATP [RHEA:18473]
Step 2 of 9: phosphoribosyl-ATP diphosphatase (EC 3.6.1.31). Genes: hisE (AXW67_27965, A0A176YRN3), hisE (AXW67_22025, A0A176YUV8)
  1-(5-phospho-beta-D-ribosyl)-ATP + H2O = 1-(5-phospho-beta-D-ribosyl)-5'-AMP + diphosphate + H(+) [RHEA:22828]
Step 3 of 9: phosphoribosyl-AMP cyclohydrolase (EC 3.5.4.19); phosphoribosyl-ATP diphosphatase (EC 3.6.1.31). Genes: hisI (AXW67_33580, A0A176ZIV9)
  1-(5-phospho-beta-D-ribosyl)-5'-AMP + H2O = 1-(5-phospho-beta-D-ribosyl)-5-[(5-phospho-beta-D-ribosylamino)methylideneamino]imidazole-4-carboxamide [RHEA:20049]
  1-(5-phospho-beta-D-ribosyl)-ATP + H2O = 1-(5-phospho-beta-D-ribosyl)-5'-AMP + diphosphate + H(+) [RHEA:22828]
Step 4 of 9: 1-(5-phosphoribosyl)-5-[(5-phosphoribosylamino)methylideneamino]imidazole-4-carboxamide isomerase (EC 5.3.1.16). Genes: hisA (AXW67_27975, A0A176YRJ4)
  1-(5-phospho-beta-D-ribosyl)-5-[(5-phospho-beta-D-ribosylamino)methylideneamino]imidazole-4-carboxamide = 5-[(5-phospho-1-deoxy-D-ribulos-1-ylimino)methylamino]-1-(5-phospho-beta-D-ribosyl)imidazole-4-carboxamide [RHEA:15469]
Step 5 of 9: imidazole glycerol-phosphate synthase (EC 4.3.2.10). Genes: hisF (AXW67_27970, A0A176YQ77)
  5-[(5-phospho-1-deoxy-D-ribulos-1-ylimino)methylamino]-1-(5-phospho-beta-D-ribosyl)imidazole-4-carboxamide + L-glutamine = D-erythro-1-(imidazol-4-yl)glycerol 3-phosphate + 5-amino-1-(5-phospho-beta-D-ribosyl)imidazole-4-carboxamide + L-glutamate + H(+) [RHEA:24793]
Step 5 of 9: imidazole glycerol-phosphate synthase (EC 4.3.2.10); glutaminase (EC 3.5.1.2). Genes: hisH (AXW67_27980, A0A176YP79)
  5-[(5-phospho-1-deoxy-D-ribulos-1-ylimino)methylamino]-1-(5-phospho-beta-D-ribosyl)imidazole-4-carboxamide + L-glutamine = D-erythro-1-(imidazol-4-yl)glycerol 3-phosphate + 5-amino-1-(5-phospho-beta-D-ribosyl)imidazole-4-carboxamide + L-glutamate + H(+) [RHEA:24793]
  L-glutamine + H2O = L-glutamate + NH4(+) [RHEA:15889]
Step 6 of 9: imidazoleglycerol-phosphate dehydratase (EC 4.2.1.19). Genes: hisB (AXW67_27990, A0A176YP61)
  D-erythro-1-(imidazol-4-yl)glycerol 3-phosphate = 3-(imidazol-4-yl)-2-oxopropyl phosphate + H2O [RHEA:11040]
Step 7 of 9: histidinol-phosphate transaminase (EC 2.6.1.9). Genes: hisC (AXW67_29420, A0A176YLI1), hisC (AXW67_03415, A0A176ZFM3), hisC (AXW67_36240, A0A176ZGP2)
  L-histidinol phosphate + 2-oxoglutarate = 3-(imidazol-4-yl)-2-oxopropyl phosphate + L-glutamate [RHEA:23744]
Step 9 of 9: histidinol dehydrogenase (EC 1.1.1.23). Genes: hisD (AXW67_22250, A0A176YXN0)
  L-histidinol + 2 NAD(+) + H2O = L-histidine + 2 NADH + 3 H(+) [RHEA:20641]
